Iron-sulfur cluster biosynthesis in Pseudomonas laurylsulfatiphila

Class: Cofactor biosynthesis. Proteins placed by automatic annotation (unreviewed entries).

Member: cysteine desulfurase (EC 2.8.1.7). Genes: iscS (CD175_24165, A0A2S6FGX1)
  (sulfur carrier)-H + L-cysteine = (sulfur carrier)-SH + L-alanine [RHEA:43892]
